KN540695.1_FG003 targets
Oryza longistaminata, PlantRegMap

Method: promoter scan with the factor's binding motif, no further support

Genes with the motif in their promoter (202):
AMDW01020337.1_FG001, AMDW01027121.1_FG001, AMDW01028338.1_FG001, AMDW01028342.1_FG001, AMDW01029573.1_FG001, AMDW01030435.1_FG001, AMDW01031642.1_FG001, AMDW01036587.1_FG001, AMDW01036590.1_FG001, AMDW01037625.1_FG001, AMDW01039840.1_FG001, AMDW01040024.1_FG001, AMDW01040623.1_FG001, AMDW01040744.1_FG001, AMDW01040764.1_FG001, AMDW01074048.1_FG001, AMDW01083899.1_FG001, AMDW01103282.1_FG001, AMDW01119211.1_FG001, KN538684.1_FG099, KN538686.1_FG055, KN538695.1_FG106, KN538696.1_FG011, KN538700.1_FG081, KN538701.1_FG048,
KN538703.1_FG083, KN538715.1_FG005, KN538725.1_FG018, KN538734.1_FG012, KN538738.1_FG031, KN538740.1_FG016, KN538744.1_FG007, KN538745.1_FG024, KN538754.1_FG022, KN538755.1_FG010, KN538765.1_FG058, KN538766.1_FG012, KN538769.1_FG005, KN538774.1_FG002, KN538777.1_FG054, KN538785.1_FG006, KN538790.1_FG050, KN538804.1_FG031, KN538818.1_FG011, KN538831.1_FG008, KN538832.1_FG029, KN538834.1_FG041, KN538837.1_FG007, KN538849.1_FG001, KN538854.1_FG017,
KN538860.1_FG002, KN538862.1_FG042, KN538864.1_FG044, KN538867.1_FG027, KN538868.1_FG040, KN538877.1_FG012, KN538878.1_FG047, KN538884.1_FG005, KN538886.1_FG064, KN538893.1_FG013, KN538896.1_FG007, KN538911.1_FG011, KN538924.1_FG004, KN538935.1_FG009, KN538942.1_FG018, KN538943.1_FG016, KN538944.1_FG006, KN538975.1_FG006, KN538976.1_FG012, KN538979.1_FG010, KN538982.1_FG001, KN538985.1_FG011, KN539002.1_FG005, KN539009.1_FG011, KN539020.1_FG006,
KN539030.1_FG005, KN539049.1_FG011, KN539050.1_FG004, KN539058.1_FG002, KN539068.1_FG007, KN539092.1_FG001, KN539116.1_FG002, KN539120.1_FG003, KN539123.1_FG017, KN539150.1_FG005, KN539153.1_FG003, KN539153.1_FG011, KN539172.1_FG003, KN539172.1_FG005, KN539172.1_FG006, KN539183.1_FG005, KN539192.1_FG005, KN539199.1_FG006, KN539241.1_FG017, KN539259.1_FG008, KN539272.1_FG008, KN539279.1_FG006, KN539281.1_FG001, KN539307.1_FG004, KN539329.1_FG008,
KN539343.1_FG007, KN539346.1_FG006, KN539359.1_FG011, KN539399.1_FG006, KN539399.1_FG007, KN539399.1_FG010, KN539403.1_FG011, KN539405.1_FG008, KN539412.1_FG006, KN539420.1_FG006, KN539427.1_FG010, KN539434.1_FG006, KN539440.1_FG004, KN539448.1_FG006, KN539467.1_FG001, KN539479.1_FG013, KN539512.1_FG001, KN539521.1_FG003, KN539628.1_FG002, KN539632.1_FG010, KN539646.1_FG008, KN539668.1_FG002, KN539672.1_FG005, KN539687.1_FG006, KN539692.1_FG004,
KN539697.1_FG005, KN539704.1_FG001, KN539736.1_FG001, KN539737.1_FG008, KN539754.1_FG007, KN539819.1_FG004, KN539823.1_FG003, KN539842.1_FG008, KN539852.1_FG009, KN539906.1_FG007, KN539961.1_FG001, KN539987.1_FG004, KN539992.1_FG002, KN540026.1_FG003, KN540060.1_FG003, KN540086.1_FG002, KN540120.1_FG003, KN540139.1_FG003, KN540173.1_FG002, KN540216.1_FG001, KN540247.1_FG001, KN540418.1_FG001, KN540458.1_FG007, KN540459.1_FG003, KN540471.1_FG002,
KN540477.1_FG006, KN540484.1_FG003, KN540509.1_FG003, KN540538.1_FG006, KN540559.1_FG001, KN540592.1_FG003, KN540611.1_FG004, KN540646.1_FG004, KN540711.1_FG003, KN540757.1_FG002, KN540762.1_FG003, KN540778.1_FG001, KN540812.1_FG005, KN540990.1_FG001, KN541021.1_FG003, KN541039.1_FG002, KN541053.1_FG002, KN541063.1_FG003, KN541063.1_FG005, KN541103.1_FG001, KN541121.1_FG001, KN541358.1_FG003, KN541513.1_FG002, KN541604.1_FG004, KN541690.1_FG003,
KN541739.1_FG001, KN541760.1_FG001, KN541783.1_FG001, KN541828.1_FG002, KN541863.1_FG002, KN542015.1_FG002, KN542033.1_FG001, KN542077.1_FG002, KN542113.1_FG001, KN542158.1_FG002, KN542173.1_FG001, KN542337.1_FG001, KN542384.1_FG001, KN542418.1_FG001, KN542470.1_FG001, KN542529.1_FG001, KN542636.1_FG001, KN542718.1_FG002, KN542791.1_FG002, KN542973.1_FG001, KN543343.1_FG001, KN543566.1_FG002, KN543946.1_FG001, KN544418.1_FG001, KN544740.1_FG001,
KN545539.1_FG001, KN547685.1_FG001
